Starch and sucrose metabolism in Leptospira mayottensis 200901116
Subsystem of 1192864.20 (emmamglass/ProbioticsAndWomensHealth), a genome-scale metabolic model of Leptospira mayottensis 200901116. It holds 10 reactions and 10 genes.
The model file names no subsystems; reactions are grouped by the subsystem or pathway that their identifiers have in BiGG, VMH, KEGG or MetaCyc, so a group may be only a fragment of its pathway.
The model names genes by KEGG entries, such as lxy:O159_27230. These are probably homologs, not this organism's own genes.

- D-Glucoside + H2O <-> D-Glucose + ROH in the cytosol. D-Glucoside glucohydrolase (EC 3.2.1.21), encoded by lxy:O159_27230.
- CELB + H2O <-> 2 beta-D-Glucose in the cytosol. Cellobiose Glucohydrolase (EC 3.2.1.21), encoded by lxy:O159_27230.
- Brachiose + H2O <-> beta-D-Glucose + ALPHA-D-GLUCOSE in the cytosol. Isomaltose 6-alpha-D-glucanohydrolase (EC 3.2.1.10), encoded by acm:AciX9_0202.
- H2O + Maltose <-> 2 ALPHA-D-GLUCOSE in the cytosol. maltose glucohydrolase (EC 3.2.1.20), encoded by dco:SAMEA4475696_1400 or lmay:DPV73_16870.
- H2O + Sucrose <-> ALPHA-D-GLUCOSE + FRUCTOSE in the cytosol. R06088 (EC 3.2.1.20, 3.2.1.26, 3.2.1.48), encoded by dco:SAMEA4475696_1400 or lmay:DPV73_16870.
- FRUCTOSE + ATP <-> ADP + H+ + 6-O-phosphonato-beta-D-fructofuranose in the cytosol. Hexokinase (EC 2.7.1.1, 2.7.1.4), encoded by bme:BMEI1779.
- Maltose + ATP <-> 4-O-alpha-D-glucopyranosyl-1-O-phosphonato-alpha-D-glucopyranose + ADP + H+ in the cytosol. ATP:alpha-maltose 1-phosphotransferase (EC 2.7.1.175), encoded by xce:Xcel_2419.
- UDPglucuronate <-> UDPgalacturonate in the cytosol. UDP glucuronic epimerase (EC 5.1.3.6), encoded by deo:CAY53_10930.
- Amylose + Glucose-1-phosphate <-> Starch + Phosphate in the cytosol. 1,4-alpha-D-Glucan:orthophosphate alpha-D-glucosyltransferase (EC 2.4.1.1), encoded by theu:HPC62_18380 or mhi:Mhar_1198.
- H+ + UDPglucuronate -> UDP-xylose + CO2 in the cytosol. Udp-Glucuronate Decarboxylase (EC 4.1.1.35), encoded by lmay:DPV73_05260.